Lipoprotein biosynthesis (N-acyl transfer) in Corynebacterium mustelae

Class: Protein modification. Proteins placed by automatic annotation (unreviewed entries).

Member: apolipoprotein N-acyltransferase (EC 2.3.1.269). Genes: lnt (CMUST_07920, A0A0G3GXM1)
  N-terminal S-1,2-diacyl-sn-glyceryl-L-cysteinyl-[lipoprotein] + a glycerophospholipid = N-acyl-S-1,2-diacyl-sn-glyceryl-L-cysteinyl-[lipoprotein] + a 2-acyl-sn-glycero-3-phospholipid + H(+) [RHEA:48228]
